GMP biosynthesis via salvage pathway in Vreelandella aquamarina

Class: Purine metabolism. Proteins placed by automatic annotation (unreviewed entries).

Sub-pathway: GMP from guanine
Step 1 of 1: hypoxanthine phosphoribosyltransferase (EC 2.4.2.8); xanthine phosphoribosyltransferase (EC 2.4.2.22). Genes: gpt (HMEPL2_07230, A0A0D7V0I1)
  GMP + diphosphate = guanine + 5-phospho-alpha-D-ribose 1-diphosphate [RHEA:25424]
  IMP + diphosphate = hypoxanthine + 5-phospho-alpha-D-ribose 1-diphosphate [RHEA:17973]
  XMP + diphosphate = xanthine + 5-phospho-alpha-D-ribose 1-diphosphate [RHEA:10800]
